Threonine biosynthesis in Sulfidibacter corallicola M133

Genome GCF_017498545.1 (Acidobacteriota); 3 of 3 orthologous groups present.

- ThrB, Homoserine kinase (COG0083; EC 2.7.1.39): J3U87_RS32785 (WP_237380056.1, 301 aa)
  L-homoserine + ATP = O-phospho-L-homoserine + ADP + H(+)
- SrkA, Homoserine kinase (COG2334; EC 2.7.1.39): J3U87_RS16880 (WP_237384227.1, 505 aa), J3U87_RS29915 (WP_237379464.1, 1009 aa)
  L-homoserine + ATP = O-phospho-L-homoserine + ADP + H(+)
- ThrC, Threonine synthase (COG0498; EC 4.2.3.1): J3U87_RS32790 (WP_237380058.1, 351 aa)
  O-phospho-L-homoserine + H2O = L-threonine + phosphate
